Phosphatidylethanolamine biosynthesis in Brucella grignonensis

Class: Phospholipid metabolism. Proteins placed by automatic annotation (unreviewed entries).

Sub-pathway: phosphatidylethanolamine from CDP-diacylglycerol
Step 2 of 2: phosphatidylserine decarboxylase (EC 4.1.1.65). Genes: psd (CEV33_2407, A0A256F944)
  a 1,2-diacyl-sn-glycero-3-phospho-L-serine + H(+) = a 1,2-diacyl-sn-glycero-3-phosphoethanolamine + CO2 [RHEA:20828]
